Phenylalanine metabolism in Propionibacterium freudenreichii ERR2221306
Subsystem of AGORA2 Propionibacterium freudenreichii ERR2221306, a genome-scale metabolic model of Propionibacterium freudenreichii ERR2221306, version 2.01. It holds 10 reactions and 8 genes.
Reactions are grouped by the subsystem they have in other AGORA2 strains.

reaction | equation | compartment | EC | gene rule | PMID
DDPA: 3-deoxy-D-arabino-heptulosonate 7-phosphate synthetase | D-Erythrose 4-phosphate + H2O + Phosphoenolpyruvate -> 2-Dehydro-3-deoxy-D-arabino-heptonate 7-phosphate + phosphate | cytoplasm | 4.1.2.15 | unknown gene and ERR2221306.contigs.RAST.CDS.1836 and unknown gene | -
DHQS: 3-dehydroquinate synthase | 2-Dehydro-3-deoxy-D-arabino-heptonate 7-phosphate -> 3-Dehydroquinate + phosphate | cytoplasm | 4.2.3.4 | ERR2221306.contigs.RAST.CDS.2304 | -
DHQTi: 3-dehydroquinate dehydratase, irreversible | 3-Dehydroquinate -> 3-Dehydroshikimate + H2O | cytoplasm | 4.2.1.10 | ERR2221306.contigs.RAST.CDS.1751 | -
SHK3Dr: shikimate dehydrogenase | 3-Dehydroshikimate + H+ + NADPH <-> NADP+ + Shikimate | cytoplasm | 1.1.1.25 | ERR2221306.contigs.RAST.CDS.611 | -
SHKK: shikimate kinase | ATP + Shikimate -> ADP + H+ + Shikimate 5-phosphate | cytoplasm | 2.7.1.71 | ERR2221306.contigs.RAST.CDS.2304 | -
PSCVT: 3-phosphoshikimate 1-carboxyvinyltransferase | Phosphoenolpyruvate + Shikimate 5-phosphate <-> 5-O-(1-Carboxyvinyl)-3-phosphoshikimate + phosphate | cytoplasm | 2.5.1.19 | ERR2221306.contigs.RAST.CDS.1127 | -
CHORS: chorismate synthase | 5-O-(1-Carboxyvinyl)-3-phosphoshikimate -> chorismate + phosphate | cytoplasm | 4.2.3.5 | ERR2221306.contigs.RAST.CDS.2303 | -
CHORM: chorismate mutase | chorismate -> Prephenate | cytoplasm | 5.4.99.5 | - | -
PPNDH: prephenate dehydratase | H+ + Prephenate -> CO2 + H2O + keto-phenylpyruvate | cytoplasm | 4.2.1.51 | - | -
PHETA1: Phenylalanine Transaminase | 2-Oxoglutarate + L-phenylalanine <-> L-glutamate + keto-phenylpyruvate | cytoplasm | 2.6.1.1, 2.6.1.42, 2.6.1.5, 2.6.1.57, 2.6.1.58, 2.6.1.9 | (ERR2221306.contigs.RAST.CDS.2277 and unknown gene) or ERR2221306.contigs.RAST.CDS.449 | -

Genes: ERR2221306.contigs.RAST.CDS.2303, ERR2221306.contigs.RAST.CDS.1836, ERR2221306.contigs.RAST.CDS.2304, ERR2221306.contigs.RAST.CDS.1751, ERR2221306.contigs.RAST.CDS.2277, ERR2221306.contigs.RAST.CDS.449, ERR2221306.contigs.RAST.CDS.1127, ERR2221306.contigs.RAST.CDS.611